Organism: Sediminihabitans luteus. Proteins placed by automatic annotation (unreviewed entries).

Sub-pathway: iminoaspartate from L-aspartate (oxidase route)
Step 1 of 1: L-aspartate oxidase (EC 1.4.3.16). Genes: CLV28_2064 (A0A2M9CEB1)
  L-aspartate + O2 = iminosuccinate + H2O2 [RHEA:25876]

Sub-pathway: nicotinate D-ribonucleotide from nicotinate
Step 1 of 1: nicotinate phosphoribosyltransferase (EC 6.3.4.21). Genes: CLV28_0116 (A0A2M9CYJ0)
  5-phospho-alpha-D-ribose 1-diphosphate + nicotinate + ATP + H2O = nicotinate beta-D-ribonucleotide + ADP + phosphate + diphosphate [RHEA:36163]

Sub-pathway: quinolinate from iminoaspartate
Step 1 of 1: quinolinate synthase (EC 2.5.1.72). Genes: nadA (CLV28_1524, A0A2M9CQC1)
  iminosuccinate + dihydroxyacetone phosphate = quinolinate + phosphate + 2 H2O + H(+) [RHEA:25888]

Sub-pathway: nicotinate D-ribonucleotide from quinolinate
Step 1 of 1: nicotinate-nucleotide diphosphorylase (carboxylating) (EC 2.4.2.19). Genes: CLV28_2063 (A0A2M9CED9)
  nicotinate beta-D-ribonucleotide + CO2 + diphosphate = quinolinate + 5-phospho-alpha-D-ribose 1-diphosphate + 2 H(+) [RHEA:12733]

Sub-pathway: deamido-NAD(+) from nicotinate D-ribonucleotide
Step 1 of 1: nicotinate-nucleotide adenylyltransferase (EC 2.7.7.18). Genes: nadD (CLV28_1316, A0A2M9CPL4)
  nicotinate beta-D-ribonucleotide + ATP + H(+) = deamido-NAD(+) + diphosphate [RHEA:22860]

Sub-pathway: NAD(+) from deamido-NAD(+) (L-Gln route)
Step 1 of 1: NAD(+) synthase (glutamine-hydrolyzing) (EC 6.3.5.1). Genes: nadE (CLV28_1491, A0A2M9CQ07)
  deamido-NAD(+) + L-glutamine + ATP + H2O = L-glutamate + AMP + diphosphate + NAD(+) + H(+) [RHEA:24384]

Pathway: NAD(+) biosynthesis (cofactor biosynthesis) in Sediminihabitans luteus.
